One subsystem of AGORA2 Kallipyga gabonensis DSM 100575, a genome-scale metabolic model of Kallipyga gabonensis DSM 100575, version 2.01: 5 reactions and 1 gene.
Reactions are grouped by the subsystem they have in other AGORA2 strains.

reaction | equation | compartment | EC | gene rule | PMID
Hydroxymethylglutaryl CoA synthase | CoA + H+ + Hydroxymethylglutaryl-CoA <-> Acetoacetyl-CoA + Acetyl-CoA + H2O | cytoplasm | 2.3.3.10 | - | -
Mevalonate Kinase (ATP) Cytosol | ATP + (R)-mevalonate -> (R)-5-phosphonatomevalonate(3-) + ADP + H+ | cytoplasm | - | - | -
Phosphomevalonate Kinase, Cytosol | (R)-5-phosphonatomevalonate(3-) + ATP -> (R)-5-Diphosphomevalonate + ADP | cytoplasm | - | - | -
Diphosphomevalonate Decarboxylase, Cytosol | (R)-5-Diphosphomevalonate + ATP -> ADP + CO2 + Isopentenyl diphosphate + phosphate | cytoplasm | - | - | -
Isopentenyl-Diphosphate D-Isomerase | Isopentenyl diphosphate <-> Dimethylallyl diphosphate | cytoplasm | 5.3.3.2 | BN2373_RS04470 | -

Subsystem: Squalene and cholesterol synthesis